One subsystem of EMBL GEMs Virgibacillus halodenitrificans PDB F2, a genome-scale metabolic model of Virgibacillus halodenitrificans PDB F2: 4 reactions and 9 genes.
The model file names no subsystems; reactions are grouped by the subsystem or pathway that their identifiers have in BiGG, VMH, KEGG or MetaCyc, so a group may be only a fragment of its pathway.

reaction | equation | compartment | EC | gene rule | PMID
FMN reductase  NADPH dependent | FMN + H+ + NADPH → NADP+ + Flavin mononucleotide reduced | cytosol | - | - | -
Menauinol oxidase  72 protons | 4 H+ [cytosol] + 0.5 O2 [cytosol] + Menaquinol 7 [cytosol] → H2O [cytosol] + 4 H+ [extracellular space] + Menaquinone 7 [cytosol] | several | - | qoxC [WP_019376928_1] and qoxA [WP_060681297_1] and qoxD [WP_060681300_1] and qoxB [WP_071648236_1] | -
NADH dehydrogenase  Menaquinone 7  no proton | H+ + NADH + Menaquinone 7 → NAD+ + Menaquinol 7 | cytosol | - | BME96_RS17825 [WP_019376252_1] or WP_077358368.1 | -
Nitrate reductase | 2 H+ [cytosol] + Nitrate [cytosol] + Menaquinol 7 [cytosol] → H2O [cytosol] + Nitrite [cytosol] + 2 H+ [extracellular space] + Menaquinone 7 [cytosol] | several | - | BME96_RS10190 [WP_071649017_1] and narH [WP_071649018_1] and narJ [WP_071649019_1] | -

Genes: qoxC, qoxA, qoxD, qoxB, BME96_RS17825, WP_077358368.1, BME96_RS10190, narH, narJ

Subsystem: Membrane bioenergetics